L-valine biosynthesis in Kluyvera genomosp. 2

Class: Amino-acid biosynthesis. Proteins placed by automatic annotation (unreviewed entries).

Sub-pathway: L-valine from pyruvate
Step 1 of 4: acetolactate synthase (EC 2.2.1.6). Genes: C8256_19885 (A0A2T2XXI9), C8256_07305 (A0A2T2Y4I0), C8256_07300 (A0A2T2Y4I6), C8256_04610 (A0A2T2Y504), C8256_04605 (A0A2T2Y507)
  2 pyruvate + H(+) = (2S)-2-acetolactate + CO2 [RHEA:25249]
Step 2 of 4: ketol-acid reductoisomerase (NADP(+)) (EC 1.1.1.86); ketol-acid reductoisomerase [NAD(P)(+)] (EC 1.1.1.383). Genes: ilvC (C8256_19975, A0A2T2XXH9)
  (2R)-2,3-dihydroxy-3-methylbutanoate + NADP(+) = (2S)-2-acetolactate + NADPH + H(+) [RHEA:22068]
  (2R,3R)-2,3-dihydroxy-3-methylpentanoate + NADP(+) = (S)-2-ethyl-2-hydroxy-3-oxobutanoate + NADPH + H(+) [RHEA:13493]
Step 3 of 4: dihydroxy-acid dehydratase (EC 4.2.1.9). Genes: ilvD (C8256_19900, A0A2T2XXG1)
  (2R)-2,3-dihydroxy-3-methylbutanoate = 3-methyl-2-oxobutanoate + H2O [RHEA:24809]
  (2R,3R)-2,3-dihydroxy-3-methylpentanoate = (S)-3-methyl-2-oxopentanoate + H2O [RHEA:27694]
Step 4 of 4: branched-chain-amino-acid transaminase (EC 2.6.1.42). Genes: ilvE (C8256_19895, A0A2T2XXP8)
  L-isoleucine + 2-oxoglutarate = (S)-3-methyl-2-oxopentanoate + L-glutamate [RHEA:24801]
  L-valine + 2-oxoglutarate = 3-methyl-2-oxobutanoate + L-glutamate [RHEA:24813]
  L-leucine + 2-oxoglutarate = 4-methyl-2-oxopentanoate + L-glutamate [RHEA:18321]
